Organism: Fragaria vesca
Source: MapMan bin assignment (PLAZA 5.0)

Genes assigned to this bin (1):
- FvH4_6g36340

MapMan bin: Photosynthesis > photophosphorylation > photosystem II > assembly > psbA-translation activator (HCF173)
Identifier: 1.1.1.3.19
Parent bin: Photosynthesis > photophosphorylation > photosystem II > assembly
